MapMan bin: Protein translocation > plasmodesmata intercellular trafficking
Species: Salvia bowleyana
Database: MapMan bin assignment (PLAZA 5.0)
Identifier: 23.6
Parent bin: Protein translocation
Child terms with annotated genes: Protein translocation > plasmodesmata intercellular trafficking > regulatory protein (MPB2C) (1)

Protein translocation > plasmodesmata intercellular trafficking > regulatory protein (MPB2C) (1):
- SalBow7G2030
